# Phosphatidylinositol signaling system - Debaryomyces hansenii
KEGG pathway dha04070
Organism: Debaryomyces hansenii (Eukaryotes > Fungi > Ascomycetes > Pichiomycetes)
Derived from the reference map by orthology, which does not show that the pathway is active here.
Class: Environmental Information Processing > Signal transduction

Reactions:
1D-myo-Inositol 3-phosphate => myo-Inositol. 1D-myo-Inositol 3-phosphate + H2O <=> myo-Inositol + Orthophosphate (R01187, EC 3.1.3.25). Catalysed by myo-inositol-1(or 4)-monophosphatase: DEHA2F15928g.
myo-Inositol + CDP-diacylglycerol => 1-Phosphatidyl-D-myo-inositol. CDP-diacylglycerol + myo-Inositol <=> CMP + 1-Phosphatidyl-D-myo-inositol (R01802, EC 2.7.8.11). Catalysed by CDP-diacylglycerol--inositol 3-phosphatidyltransferase: DEHA2C08646g.
1-Phosphatidyl-D-myo-inositol => 1,2-Diacyl-sn-glycerol + Inositol 1-phosphate. 1-Phosphatidyl-D-myo-inositol + H2O <=> Inositol 1-phosphate + 1,2-Diacyl-sn-glycerol (R03332, EC 3.1.4.11). Catalysed by phosphatidylinositol phospholipase C, delta: DEHA2A04510g.
Inositol 1-phosphate => myo-Inositol. Inositol 1-phosphate + H2O <=> myo-Inositol + Orthophosphate (R01185, EC 3.1.3.25). Catalysed by myo-inositol-1(or 4)-monophosphatase: DEHA2F15928g.
Phosphatidate => CDP-diacylglycerol. CTP + Phosphatidate <=> Diphosphate + CDP-diacylglycerol (R01799, EC 2.7.7.41). Catalysed by phosphatidate cytidylyltransferase: DEHA2E22462g.
1-Phosphatidyl-D-myo-inositol => 1-Phosphatidyl-1D-myo-inositol 4-phosphate. ATP + 1-Phosphatidyl-D-myo-inositol <=> ADP + 1-Phosphatidyl-1D-myo-inositol 4-phosphate (R03361, EC 2.7.1.67). Catalysed by phosphatidylinositol 4-kinase A: DEHA2E03982g; phosphatidylinositol 4-kinase type 2: DEHA2E06776g; phosphatidylinositol 4-kinase B: DEHA2E11220g.
1-Phosphatidyl-1D-myo-inositol 4-phosphate => 1-Phosphatidyl-D-myo-inositol 4,5-bisphosphate. ATP + 1-Phosphatidyl-1D-myo-inositol 4-phosphate <=> ADP + 1-Phosphatidyl-D-myo-inositol 4,5-bisphosphate (R03469, EC 2.7.1.68). Catalysed by 1-phosphatidylinositol-4-phosphate 5-kinase: DEHA2F18062g.
1-Phosphatidyl-D-myo-inositol 4,5-bisphosphate => D-myo-Inositol 1,4,5-trisphosphate + 1,2-Diacyl-sn-glycerol. 1-Phosphatidyl-D-myo-inositol 4,5-bisphosphate + H2O <=> D-myo-Inositol 1,4,5-trisphosphate + 1,2-Diacyl-sn-glycerol (R03435, EC 3.1.4.11). Catalysed by phosphatidylinositol phospholipase C, delta: DEHA2A04510g.
myo-Inositol 4-phosphate => myo-Inositol. myo-Inositol 4-phosphate + H2O <=> myo-Inositol + Orthophosphate (R01186, EC 3.1.3.25). Catalysed by myo-inositol-1(or 4)-monophosphatase: DEHA2F15928g.
1D-myo-Inositol 1,3,4,6-tetrakisphosphate => 1D-myo-Inositol 1,3,4,5,6-pentakisphosphate. ATP + 1D-myo-Inositol 1,3,4,6-tetrakisphosphate <=> ADP + 1D-myo-Inositol 1,3,4,5,6-pentakisphosphate (R03478, EC 2.7.1.140). Catalysed by inositol-polyphosphate multikinase: DEHA2B09548g.
1D-myo-Inositol 1,3,4,5,6-pentakisphosphate => Phytic acid. Phytic acid + ADP <=> 1D-myo-Inositol 1,3,4,5,6-pentakisphosphate + ATP (R05202, EC 2.7.1.158). Catalysed by inositol-pentakisphosphate 2-kinase: DEHA2G17600g.
Phytic acid => 1-Diphosinositol pentakisphosphate. ATP + Phytic acid <=> ADP + 1-Diphosinositol pentakisphosphate (R05799, EC 2.7.4.24). Catalysed by inositol-hexakisphosphate/diphosphoinositol-pentakisphosphate 1-kinase: DEHA2B08118g.
1-Diphosinositol pentakisphosphate => 1D-myo-Inositol 1,5-bis(diphosphate) 2,3,4,6-tetrakisphosphate. ATP + 1-Diphosinositol pentakisphosphate <=> ADP + 1D-myo-Inositol 1,5-bis(diphosphate) 2,3,4,6-tetrakisphosphate (R10548, EC 2.7.4.21). Catalysed by inositol-hexakisphosphate 5-kinase: DEHA2F16808g.
Phytic acid => 5-PP-InsP5. ATP + Phytic acid <=> ADP + 5-PP-InsP5 (R09087, EC 2.7.4.21). Catalysed by inositol-hexakisphosphate 5-kinase: DEHA2F16808g.
5-PP-InsP5 => 1D-myo-Inositol 1,5-bis(diphosphate) 2,3,4,6-tetrakisphosphate. ATP + 5-PP-InsP5 <=> ADP + 1D-myo-Inositol 1,5-bis(diphosphate) 2,3,4,6-tetrakisphosphate (R08964, EC 2.7.4.24). Catalysed by inositol-hexakisphosphate/diphosphoinositol-pentakisphosphate 1-kinase: DEHA2B08118g.
1D-myo-Inositol 1,3,4,5-tetrakisphosphate => 1D-myo-Inositol 1,3,4,5,6-pentakisphosphate. ATP + 1D-myo-Inositol 1,3,4,5-tetrakisphosphate <=> ADP + 1D-myo-Inositol 1,3,4,5,6-pentakisphosphate (R10953, EC 2.7.1.151). Catalysed by inositol-polyphosphate multikinase: DEHA2B09548g.
D-myo-Inositol 1,4,5-trisphosphate => 1D-myo-Inositol 1,4,5,6-tetrakisphosphate. ATP + D-myo-Inositol 1,4,5-trisphosphate <=> ADP + 1D-myo-Inositol 1,4,5,6-tetrakisphosphate (R05800, EC 2.7.1.151). Catalysed by inositol-polyphosphate multikinase: DEHA2B09548g.
1D-myo-Inositol 1,4,5,6-tetrakisphosphate => 1D-myo-Inositol 1,3,4,5,6-pentakisphosphate. ATP + 1D-myo-Inositol 1,4,5,6-tetrakisphosphate <=> ADP + 1D-myo-Inositol 1,3,4,5,6-pentakisphosphate (R05801, EC 2.7.1.151). Catalysed by inositol-polyphosphate multikinase: DEHA2B09548g.
1-Phosphatidyl-D-myo-inositol 4,5-bisphosphate => 1-Phosphatidyl-1D-myo-inositol 4-phosphate. 1-Phosphatidyl-D-myo-inositol 4,5-bisphosphate + H2O <=> 1-Phosphatidyl-1D-myo-inositol 4-phosphate + Orthophosphate (R04404, EC 3.1.3.36). Catalysed by synaptojanin: DEHA2A05566g, DEHA2B13332g.
1-Phosphatidyl-1D-myo-inositol 3-phosphate => 1-Phosphatidyl-D-myo-inositol. 1-Phosphatidyl-1D-myo-inositol 3-phosphate + H2O <=> 1-Phosphatidyl-D-myo-inositol + Orthophosphate (R03363, EC 3.1.3.67). Catalysed by phosphatidylinositol-3,4,5-trisphosphate 3-phosphatase and dual-specificity protein phosphatase PTEN: DEHA2B06116g.
1-Phosphatidyl-D-myo-inositol => 1-Phosphatidyl-1D-myo-inositol 3-phosphate. ATP + 1-Phosphatidyl-D-myo-inositol <=> ADP + 1-Phosphatidyl-1D-myo-inositol 3-phosphate (R03362, EC 2.7.1.137). Catalysed by phosphatidylinositol 3-kinase: DEHA2G13288g.
1-Phosphatidyl-1D-myo-inositol 3-phosphate => 1-Phosphatidyl-1D-myo-inositol 3,5-bisphosphate. ATP + 1-Phosphatidyl-1D-myo-inositol 3-phosphate <=> ADP + 1-Phosphatidyl-1D-myo-inositol 3,5-bisphosphate (R05802, EC 2.7.1.150). Catalysed by 1-phosphatidylinositol-3-phosphate 5-kinase: DEHA2G08910g.
1-Phosphatidyl-1D-myo-inositol 3,5-bisphosphate => 1-Phosphatidyl-1D-myo-inositol 5-phosphate. 1-Phosphatidyl-1D-myo-inositol 3,5-bisphosphate + H2O <=> 1-Phosphatidyl-1D-myo-inositol 5-phosphate + Orthophosphate (R10928, EC 3.1.3.95). Catalysed by myotubularin-related protein 6/7/8: DEHA2B10802g.
Phosphatidylinositol-3,4,5-trisphosphate => 1-Phosphatidyl-D-myo-inositol 4,5-bisphosphate. Phosphatidylinositol-3,4,5-trisphosphate + H2O <=> 1-Phosphatidyl-D-myo-inositol 4,5-bisphosphate + Orthophosphate (R04513, EC 3.1.3.67). Catalysed by phosphatidylinositol-3,4,5-trisphosphate 3-phosphatase and dual-specificity protein phosphatase PTEN: DEHA2B06116g.
Phosphatidylinositol-3,4,5-trisphosphate => 1-Phosphatidyl-1D-myo-inositol 3,4-bisphosphate. Phosphatidylinositol-3,4,5-trisphosphate + H2O <=> 1-Phosphatidyl-1D-myo-inositol 3,4-bisphosphate + Orthophosphate (R09827, EC 3.1.3.36). Catalysed by synaptojanin: DEHA2A05566g, DEHA2B13332g.
1-Phosphatidyl-1D-myo-inositol 4-phosphate => 1,2-Diacyl-sn-glycerol + 1D-myo-Inositol 1,4-bisphosphate. 1-Phosphatidyl-1D-myo-inositol 4-phosphate + H2O <=> 1D-myo-Inositol 1,4-bisphosphate + 1,2-Diacyl-sn-glycerol (R10952, EC 3.1.4.11). Catalysed by phosphatidylinositol phospholipase C, delta: DEHA2A04510g.
1-Phosphatidyl-1D-myo-inositol 4-phosphate => 1-Phosphatidyl-D-myo-inositol. 1-Phosphatidyl-1D-myo-inositol 4-phosphate + H2O <=> 1-Phosphatidyl-D-myo-inositol + Orthophosphate (R11680, EC 3.1.3.-). Catalysed by phosphatidylinositol 4-phosphatase: DEHA2B12100g.
1-Phosphatidyl-D-myo-inositol => 1-Phosphatidyl-1D-myo-inositol 5-phosphate. ATP + 1-Phosphatidyl-D-myo-inositol <=> ADP + 1-Phosphatidyl-1D-myo-inositol 5-phosphate (R10951, EC 2.7.1.150). Catalysed by 1-phosphatidylinositol-3-phosphate 5-kinase: DEHA2G08910g.

Other genes on the map:
DEHA2G13904g: DEHA2G13904p [K02677; EC 2.7.11.13]
DEHA2D10582g: DEHA2D10582p [K02183]
DEHA2E09790g: DEHA2E09790p [K02183]
